A KEGG organism pathway
Organism: Acinetobacter lanii (Prokaryotes > Bacteria > other Gammaproteobacteria > Acinetobacter)
Projected from a reference pathway through KEGG orthologs, so not all of it need apply to this organism.

Reactions
  L-Tyrosine <=> 3-(4-Hydroxyphenyl)pyruvate. L-Tyrosine + 2-Oxoglutarate <=> 3-(4-Hydroxyphenyl)pyruvate + L-Glutamate (R00734, EC 2.6.1.1, 2.6.1.57, 2.6.1.9). Catalysed by aspartate aminotransferase: G8D99_09965; histidinol-phosphate aminotransferase: G8D99_12110; aromatic-amino-acid transaminase: G8D99_07690.
  Prephenate => 3-(4-Hydroxyphenyl)pyruvate. Prephenate + NAD+ <=> 3-(4-Hydroxyphenyl)pyruvate + CO2 + NADH + H+ (R01728, EC 1.3.1.12). Catalysed by cyclohexadieny/prephenate dehydrogenase / 3-phosphoshikimate 1-carboxyvinyltransferase: G8D99_10450.

This pathway is Novobiocin biosynthesis - Acinetobacter lanii.
KEGG pathway alj00401
Class: Metabolism > Biosynthesis of other secondary metabolites
